# RNA biosynthesis > transcriptional regulation > transcription factor (PHD)

Organism: Prasinoderma coloniale
Source: MapMan bin assignment (PLAZA 5.0)

Genes assigned to this bin (1):
- PRCOL_00006502

Identifier: 15.5.29
Parent bin: RNA biosynthesis > transcriptional regulation
